Porphyrin and chlorophyll metabolism in Entamoeba histolytica HM-1:IMSS
Subsystem of Path2Models BMID000000141986, a genome-scale metabolic model of Entamoeba histolytica HM-1:IMSS. It holds 4 reactions and 2 genes.
The model assigns no subsystems; reactions are grouped by the KEGG pathway of their KEGG reaction, so a group may be only a fragment of its pathway. Arrows are two-way because the pipeline did not curate directions.

1. chlorophyllide-a:NADP+ 7,8-oxidoreductase (MNXR60061_i), EC 1.3.1.33
   H(+) + NADPH + divinyl protochlorophyllide a <=> Divinyl chlorophyllide a + NADP(+)  (intracellular)
   Genes: EHI_158310

2. Chlorophyllide-a:NADP+ 7,8-oxidoreductase (MNXR38018_i), EC 1.3.1.33
   H(+) + NADPH + monovinyl protochlorophyllide a <=> NADP(+) + chlorophyllide a  (intracellular)
   Genes: EHI_158310

3. ATP-dependent ferredoxin:protochlorophyllide-a 7,8-oxidoreductase (MNXR60060_i), EC 1.3.7.7
   reduced ferredoxin + 2 ATP + chlorophyllide a <=> oxidized ferredoxin + 2 ADP + 2 phosphate + monovinyl protochlorophyllide a  (intracellular)
   Genes: EHI_158310

4. L-glutamate:tRNA(Glu) ligase (AMP-forming) (MNXR48752_i), EC 6.1.1.17, 6.1.1.24
   ATP + L-glutamate + tRNA(Glu) <=> diphosphate(3-) + AMP + L-glutamyl-tRNA(Glu)  (intracellular)
   Genes: EHI_155570